Organism: Drosophila melanogaster
Category: Metabolite Pathway / Metabolic

## Reactions among these elements
1. Selenite => Hydrogen selenide; enzyme: Thioredoxin reductase 2, mitochondrial
2. Adenosine triphosphate + Hydrogen selenide + Water <=> Adenosine monophosphate + Phosphoroselenoic acid  + Phosphoric acid; enzyme: Selenide, water dikinase 2 (SelD)
3. Selenite + 3 NADPH + 5 Hydrogen Ion => Hydrogen selenide + 3 NADP + Water; enzyme: Thioredoxin reductase (Trxr2)
4.  Methylselenic acid <=> methylselenol; enzyme: Thioredoxin reductase 2, mitochondrial
5.  Methylselenic acid + 2 NADPH + 2 Hydrogen Ion => methylselenol + NADP + Water; enzyme: Thioredoxin reductase (Trxr2)
6. Selenite => Selenic acid
7. Selenite => Selenodiglutathione
8. Selenodiglutathione => glutathioselenol
9. glutathioselenol => Hydrogen selenide
10. Selenodiglutathione + Glutathione => Oxidized glutathione + glutathioselenol
11. Selenite + 4 Glutathione + 2 Hydrogen Ion => Selenodiglutathione + Oxidized glutathione + 3 Water
12. Selenohomocysteine => Selenomethionine
13. Adenosine triphosphate + tRNA(Met) + Selenomethionine => Adenosine monophosphate + Pyrophosphate + Selenomethionyl-tRNA(Met); enzyme: methionyl-tRNA synthetase 
14. Adenosine triphosphate + Selenomethionine +  tRNA(Met) => Adenosine monophosphate + Pyrophosphate + Selenomethionyl-tRNA(Met); enzyme: Methionyl-tRNA synthetase

## Proteins
Thioredoxin reductase 2, mitochondrial (Trxr2, Q9VNT5); Selenide, water dikinase (SelD, Q9V700)

## Compounds and other labels in the diagram
2-Ketobutyric acid; 2-Oxo-4-methylthiobutanoic acid; 5-Methyltetrahydropteroyltri-L-glutamate; Acceptor; Adenosine diphosphate; Adenosine monophosphate; Adenosine triphosphate; Adenylylselenate; Ammonia; Glutathione; glutathioselenol; Hydrogen Ion; Hydrogen selenide; L-Methionine; L-Selenocysteinyl-tRNA(Sec); L-Seryl-tRNA(Sec);  Methylselenic acid; methylselenol; Methylselenopyruvate; NADP; NADPH; O-Phosphoseryl-tRNA(Sec); Oxidized glutathione; Phosphate; Phosphoric acid; Phosphoroselenoic acid ; Protein; Pyrophosphate; Pyruvic acid; Reduced acceptor; Se-Methylselenocysteine; Selenic acid; Selenite; Selenocystathionine; Selenodiglutathione; Selenohomocysteine; Selenomethionine; Selenomethionyl-tRNA(Met); Tetrahydropteroyltri-L-glutamate;  tRNA(Met); Water

## References
PMID 21190829, PMID 19051051, PMID 20383543, PMID 17451884, PMID 11782468, PMID 10731132, PMID 12537568, PMID 12537572, PMID 12537569, PMID 9398525, PMID 9491069

Pathway: Selenocompound Metabolism (SMP0121071, PW122340)